# Protein modification > methylation

Organism: Daucus carota
Source: MapMan bin assignment (PLAZA 5.0)

Protein modification > methylation > glutamate O-carboxy-methyltransferase (2):
DCAR_020094, DCAR_020095

Protein modification > methylation > type-I arginine N-methyltransferase (PRMT10) (1):
- DCAR_009212

Protein modification > methylation > type-II arginine N-methyltransferase (PRMT7) (1):
DCAR_008489

Protein modification > methylation > protein-S-isoprenylcysteine O-carboxy-methyltransferase (2):
DCAR_023472, DCAR_027608

Identifier: 18.10
Parent bin: Protein modification
Child terms with annotated genes: Protein modification > methylation > glutamate O-carboxy-methyltransferase (2); Protein modification > methylation > type-I arginine N-methyltransferase (PRMT10) (1); Protein modification > methylation > type-II arginine N-methyltransferase (PRMT7) (1); Protein modification > methylation > protein-S-isoprenylcysteine O-carboxy-methyltransferase (2)
